Taurine and hypotaurine metabolism - Haemophilus haemolyticus
KEGG pathway hhz00430
Organism: Haemophilus haemolyticus (Prokaryotes > Bacteria > other Gammaproteobacteria > Haemophilus)
Derived from the reference map by orthology, which does not show that the pathway is active here.
Class: Metabolism > Metabolism of other amino acids

[Phosphate acetyltransferase-acetate kinase pathway, acetyl-CoA => acetate (module M00579, complete in this genome)]
1. Acetyl-CoA <=> Acetyl phosphate. Acetyl-CoA + Orthophosphate <=> CoA + Acetyl phosphate (R00230, EC 2.3.1.8). Catalysed by phosphate acetyltransferase: pta (NCTC10839_01731).
2. Acetyl phosphate <=> Acetate. ATP + Acetate <=> ADP + Acetyl phosphate (R00315, EC 2.7.2.1). Catalysed by acetate kinase: ackA (NCTC10839_01730).

[Modules complete in this genome]
Phosphate acetyltransferase-acetate kinase pathway, acetyl-CoA => acetate (M00579)
